Organism: Rhodomicrobium udaipurense. Proteins placed by automatic annotation (unreviewed entries).

Sub-pathway: L-histidine from 5-phospho-alpha-D-ribose 1-diphosphate
Step 1 of 9: ATP phosphoribosyltransferase (EC 2.4.2.17). Genes: JDN41_09860 (A0A8I1KK90)
  1-(5-phospho-beta-D-ribosyl)-ATP + diphosphate = 5-phospho-alpha-D-ribose 1-diphosphate + ATP [RHEA:18473]
Step 2 of 9: phosphoribosyl-ATP diphosphatase (EC 3.6.1.31). Genes: hisE (JDN41_00560, A0A8I1GEA9)
  1-(5-phospho-beta-D-ribosyl)-ATP + H2O = 1-(5-phospho-beta-D-ribosyl)-5'-AMP + diphosphate + H(+) [RHEA:22828]
Step 3 of 9: phosphoribosyl-AMP cyclohydrolase (EC 3.5.4.19); phosphoribosyl-ATP diphosphatase (EC 3.6.1.31). Genes: hisI (JDN41_03225, A0A8I1KKZ5)
  1-(5-phospho-beta-D-ribosyl)-5'-AMP + H2O = 1-(5-phospho-beta-D-ribosyl)-5-[(5-phospho-beta-D-ribosylamino)methylideneamino]imidazole-4-carboxamide [RHEA:20049]
  1-(5-phospho-beta-D-ribosyl)-ATP + H2O = 1-(5-phospho-beta-D-ribosyl)-5'-AMP + diphosphate + H(+) [RHEA:22828]
Step 4 of 9: 1-(5-phosphoribosyl)-5-[(5-phosphoribosylamino)methylideneamino]imidazole-4-carboxamide isomerase (EC 5.3.1.16). Genes: hisA (JDN41_11900, A0A8I1GBW9)
  1-(5-phospho-beta-D-ribosyl)-5-[(5-phospho-beta-D-ribosylamino)methylideneamino]imidazole-4-carboxamide = 5-[(5-phospho-1-deoxy-D-ribulos-1-ylimino)methylamino]-1-(5-phospho-beta-D-ribosyl)imidazole-4-carboxamide [RHEA:15469]
Step 5 of 9: imidazole glycerol-phosphate synthase (EC 4.3.2.10). Genes: hisF (JDN41_01185, A0A8I1KIW2)
  5-[(5-phospho-1-deoxy-D-ribulos-1-ylimino)methylamino]-1-(5-phospho-beta-D-ribosyl)imidazole-4-carboxamide + L-glutamine = D-erythro-1-(imidazol-4-yl)glycerol 3-phosphate + 5-amino-1-(5-phospho-beta-D-ribosyl)imidazole-4-carboxamide + L-glutamate + H(+) [RHEA:24793]
Step 5 of 9: imidazole glycerol-phosphate synthase (EC 4.3.2.10); glutaminase (EC 3.5.1.2). Genes: hisH (JDN41_11890, A0A8I1GHN9)
  5-[(5-phospho-1-deoxy-D-ribulos-1-ylimino)methylamino]-1-(5-phospho-beta-D-ribosyl)imidazole-4-carboxamide + L-glutamine = D-erythro-1-(imidazol-4-yl)glycerol 3-phosphate + 5-amino-1-(5-phospho-beta-D-ribosyl)imidazole-4-carboxamide + L-glutamate + H(+) [RHEA:24793]
  L-glutamine + H2O = L-glutamate + NH4(+) [RHEA:15889]
Step 6 of 9: imidazoleglycerol-phosphate dehydratase (EC 4.2.1.19). Genes: hisB (JDN41_11880, A0A8I1GG68)
  D-erythro-1-(imidazol-4-yl)glycerol 3-phosphate = 3-(imidazol-4-yl)-2-oxopropyl phosphate + H2O [RHEA:11040]
Step 7 of 9: histidinol-phosphate transaminase (EC 2.6.1.9). Genes: hisC (JDN41_14485, A0A8I1GGH7)
  L-histidinol phosphate + 2-oxoglutarate = 3-(imidazol-4-yl)-2-oxopropyl phosphate + L-glutamate [RHEA:23744]
Step 8 of 9: histidinol-phosphatase (EC 3.1.3.15). Genes: hisN (JDN41_06195, A0A8I1KJN6)
  L-histidinol phosphate + H2O = L-histidinol + phosphate [RHEA:14465]
Step 9 of 9: histidinol dehydrogenase (EC 1.1.1.23). Genes: hisD (JDN41_07475, A0A8I1GHA5)
  L-histidinol + 2 NAD(+) + H2O = L-histidine + 2 NADH + 3 H(+) [RHEA:20641]

Pathway: L-histidine biosynthesis (amino-acid biosynthesis) in Rhodomicrobium udaipurense.
